Pathway: Phenylalanine, tyrosine and tryptophan biosynthesis - Tepidiforma flava
KEGG pathway tfla00400
Organism: Tepidiforma flava (Prokaryotes > Bacteria > Chloroflexota > Tepidiforma)
Genes are placed on KEGG's reference pathway by orthology. The organism may not use every step.
Class: Metabolism > Amino acid metabolism

[Tryptophan biosynthesis, chorismate => tryptophan (module M00023, partly present)]
1. Chorismate => Anthranilate. Chorismate + Ammonia <=> Anthranilate + Pyruvate + H2O (R00985, EC 4.1.3.27). Catalysed by anthranilate synthase component I: trpE (O0235_10905). Alternatively: Chorismate + L-Glutamine <=> Anthranilate + Pyruvate + L-Glutamate (R00986, EC 4.1.3.27). Catalysed by anthranilate synthase component I: trpE.
2. Anthranilate <=> N-(5-Phospho-D-ribosyl)anthranilate. N-(5-Phospho-D-ribosyl)anthranilate + Diphosphate <=> Anthranilate + 5-Phospho-alpha-D-ribose 1-diphosphate (R01073, EC 2.4.2.18). Catalysed by anthranilate phosphoribosyltransferase: trpD (O0235_10935).
3. N-(5-Phospho-D-ribosyl)anthranilate <=> 1-(2-Carboxyphenylamino)-1-deoxy-D-ribulose 5-phosphate (R03509, EC 5.3.1.24). Catalysed by phosphoribosylanthranilate isomerase: O0235_05405, O0235_10945.
4. 1-(2-Carboxyphenylamino)-1-deoxy-D-ribulose 5-phosphate <=> Indoleglycerol phosphate. 1-(2-Carboxyphenylamino)-1-deoxy-D-ribulose 5-phosphate <=> Indoleglycerol phosphate + CO2 + H2O (R03508, EC 4.1.1.48). Catalysed by indole-3-glycerol phosphate synthase: trpC (O0235_10940).
5. Indoleglycerol phosphate <=> L-Tryptophan. L-Serine + Indoleglycerol phosphate <=> L-Tryptophan + D-Glyceraldehyde 3-phosphate + H2O (R02722, EC 4.2.1.20). Catalysed by tryptophan synthase alpha chain: trpA (O0235_10965); tryptophan synthase beta chain: trpB (O0235_10950); tryptophan synthase beta chain: O0235_10890.

[Phenylalanine biosynthesis, chorismate => phenylpyruvate => phenylalanine (module M00024, partly present)]
1. Chorismate <=> Prephenate (R01715, EC 5.4.99.5). Catalysed by chorismate mutase: aroH (O0235_10970).
2. Prephenate => Phenylpyruvate. Prephenate <=> Phenylpyruvate + H2O + CO2 (R01373, EC 4.2.1.51). Catalysed by prephenate dehydratase: pheA (O0235_12945).
3. Phenylpyruvate <=> L-Phenylalanine. L-Phenylalanine + 2-Oxoglutarate <=> Phenylpyruvate + L-Glutamate (R00694, EC 2.6.1.9). Catalysed by histidinol-phosphate aminotransferase: hisC (O0235_14935).

[Tyrosine biosynthesis, chorismate => HPP => tyrosine (module M00025, partly present)]
1. Chorismate <=> Prephenate. Reaction R01715 (aroH), as in step 1 of module M00024.
2. Prephenate <=> 3-(4-Hydroxyphenyl)pyruvate. Prephenate + NAD+ <=> 3-(4-Hydroxyphenyl)pyruvate + CO2 + NADH + H+ (R01728, EC 1.3.1.12). Catalysed by prephenate dehydrogenase: O0235_13465.
3. 3-(4-Hydroxyphenyl)pyruvate <=> L-Tyrosine. L-Tyrosine + 2-Oxoglutarate <=> 3-(4-Hydroxyphenyl)pyruvate + L-Glutamate (R00734, EC 2.6.1.9). Catalysed by histidinol-phosphate aminotransferase: hisC.

[Further reactions]
- Phosphoenolpyruvate + D-Erythrose 4-phosphate => 2-Dehydro-3-deoxy-D-arabino-heptonate 7-phosphate. Phosphoenolpyruvate + D-Erythrose 4-phosphate + H2O <=> 2-Dehydro-3-deoxy-D-arabino-heptonate 7-phosphate + Orthophosphate (R01826, EC 2.5.1.54). Catalysed by 3-deoxy-7-phosphoheptulonate synthase: O0235_01330, O0235_01335, aroF (O0235_10975).
- 2-Dehydro-3-deoxy-D-arabino-heptonate 7-phosphate => 3-Dehydroquinate. 2-Dehydro-3-deoxy-D-arabino-heptonate 7-phosphate <=> 3-Dehydroquinate + Orthophosphate (R03083, EC 4.2.3.4). Catalysed by 3-dehydroquinate synthase: O0235_01695.
- Shikimate 3-phosphate <=> 5-O-(1-Carboxyvinyl)-3-phosphoshikimate. Phosphoenolpyruvate + Shikimate 3-phosphate <=> Orthophosphate + 5-O-(1-Carboxyvinyl)-3-phosphoshikimate (R03460, EC 2.5.1.19). Catalysed by 3-phosphoshikimate 1-carboxyvinyltransferase: aroA (O0235_13460).
- L-Arogenate => L-Phenylalanine. L-Arogenate <=> L-Phenylalanine + H2O + CO2 (R00691, EC 4.2.1.51). Catalysed by prephenate dehydratase: pheA.
- Indoleglycerol phosphate <=> Indole. Indoleglycerol phosphate <=> Indole + D-Glyceraldehyde 3-phosphate (R02340, EC 4.2.1.20). Catalysed by tryptophan synthase alpha chain: trpA; tryptophan synthase beta chain: trpB; tryptophan synthase beta chain: O0235_10890.
- Indole => L-Tryptophan. L-Serine + Indole <=> L-Tryptophan + H2O (R00674, EC 4.2.1.20). Catalysed by tryptophan synthase alpha chain: trpA; tryptophan synthase beta chain: trpB; tryptophan synthase beta chain: O0235_10890.
- L-Phenylalanine => Phenylpyruvate. L-Phenylalanine + H2O + Oxygen <=> Phenylpyruvate + Ammonia + Hydrogen peroxide (R00689, EC 1.4.3.2). Catalysed by L-amino-acid oxidase: O0235_07600.
- L-Tyrosine => 3-(4-Hydroxyphenyl)pyruvate. L-Tyrosine + H2O + Oxygen <=> 3-(4-Hydroxyphenyl)pyruvate + Ammonia + Hydrogen peroxide (R00729, EC 1.4.3.2). Catalysed by L-amino-acid oxidase: O0235_07600.
